A KEGG organism pathway
Organism: Lacticaseibacillus rhamnosus GG (Prokaryotes > Bacteria > Bacilli > Lacticaseibacillus)
Projected from a reference pathway through KEGG orthologs, so not all of it need apply to this organism.

## Reactions
- L-Glutamate => L-Glutamyl 5-phosphate. ATP + L-Glutamate <=> ADP + L-Glutamyl 5-phosphate (R00239, EC 2.7.2.11). Catalysed by glutamate 5-kinase: LRHM_2275.
- L-Glutamyl 5-phosphate => L-Glutamate 5-semialdehyde. L-Glutamate 5-semialdehyde + Orthophosphate + NADP+ <=> L-Glutamyl 5-phosphate + NADPH + H+ (R03313, EC 1.2.1.41). Catalysed by glutamate-5-semialdehyde dehydrogenase: LRHM_2274.

The pathway described above: Carbapenem biosynthesis - Lacticaseibacillus rhamnosus GG
KEGG pathway lrg00332
Class: Metabolism > Biosynthesis of other secondary metabolites

Carbapenems are broad-spectrum beta-lactam antibiotics, which are often considered as the antibiotics of last resort. A naturally occurring carbapenem, thienamycin, was first discovered in Streptomyces cattleya. This diagram shows how a simple carbapenem, carbapenem-3-carboxylate, is synthesized from malonyl-CoA and pyrroline-5-carboxylate. For structurally complex carbapenems, such as thienamycin, olivanic acid, epi-thienamycin and carbapenems of the OA-6129 group, uncertainty remains about the mechanism and timing for the inversion of the C-5 carbapenam bridgehead, the desaturation of the C-2/C-3 bond and the attachment of the C-2 and C-6 side chains.
